Pathway: Steroid biosynthesis - Sinocyclocheilus grahami (golden-line barbel)
KEGG pathway sgh00100
Organism: Sinocyclocheilus grahami (golden-line barbel) (Eukaryotes > Animals > Fishes > Cypriniformes)
Derived from the reference map by orthology, which does not show that the pathway is active here.
Class: Metabolism > Lipid metabolism

[Cholesterol biosynthesis, FPP => cholesterol (module M00101, complete in this genome)]
Step 1: trans,trans-Farnesyl diphosphate => Presqualene diphosphate. 2 trans,trans-Farnesyl diphosphate <=> Diphosphate + Presqualene diphosphate (R00702, EC 2.5.1.21). Catalysed by farnesyl-diphosphate farnesyltransferase: fdft1 (107557019).
Step 2: Presqualene diphosphate => Squalene. Presqualene diphosphate + NADPH + H+ <=> Diphosphate + Squalene + NADP+ (R02872, EC 2.5.1.21). Catalysed by farnesyl-diphosphate farnesyltransferase: fdft1.
Step 3: Squalene => (S)-2,3-Epoxysqualene. Squalene + Oxygen + [Reduced NADPH---hemoprotein reductase] <=> (S)-2,3-Epoxysqualene + [Oxidized NADPH---hemoprotein reductase] + H2O (R02874, EC 1.14.14.17). Catalysed by squalene monooxygenase: 107592438, 107556968.
Step 4: (S)-2,3-Epoxysqualene <=> Lanosterol (R03199, EC 5.4.99.7). Catalysed by lanosterol synthase: lss (107555930).
Step 5: Lanosterol => 4,4-Dimethyl-5alpha-cholesta-8,14,24-trien-3beta-ol. Lanosterol + 3 [Reduced NADPH---hemoprotein reductase] + 3 Oxygen <=> 4,4-Dimethyl-5alpha-cholesta-8,14,24-trien-3beta-ol + Formate + 3 [Oxidized NADPH---hemoprotein reductase] + 4 H2O (R05640, EC 1.14.14.154). Catalysed by sterol 14alpha-demethylase: cyp51a1 (107568024).
Step 6: 4,4-Dimethyl-5alpha-cholesta-8,14,24-trien-3beta-ol => 14-Demethyllanosterol. 14-Demethyllanosterol + NADP+ <=> 4,4-Dimethyl-5alpha-cholesta-8,14,24-trien-3beta-ol + NADPH + H+ (R05639, EC 1.3.1.70). Catalysed by Delta14-sterol reductase: 107555157, tm7sf2 (107548864); Delta14-sterol reductase (lamin-B receptor): 107601526, 107553478.
Step 7: 14-Demethyllanosterol => 4alpha-Methylzymosterol-4-carboxylate. 14-Demethyllanosterol + 6 Ferrocytochrome b5 + 3 Oxygen + 6 H+ <=> 4alpha-Methylzymosterol-4-carboxylate + 6 Ferricytochrome b5 + 4 H2O (R07509, EC 1.14.18.9). Catalysed by methylsterol monooxygenase: 107548349, 107591587.
Step 8: 4alpha-Methylzymosterol-4-carboxylate => 3-Keto-4-methylzymosterol. 4alpha-Methylzymosterol-4-carboxylate + NADP+ <=> 3-Keto-4-methylzymosterol + NADPH + H+ + CO2 (R07494, EC 1.1.1.170). Catalysed by sterol-4alpha-carboxylate 3-dehydrogenase (decarboxylating): nsdhl (107554660).
Step 9: 3-Keto-4-methylzymosterol => 4alpha-Methylzymosterol. 3-Keto-4-methylzymosterol + NADPH + H+ <=> 4alpha-Methylzymosterol + NADP+ (R07495, EC 1.1.1.270). Catalysed by 17beta-estradiol 17-dehydrogenase / 3beta-hydroxysteroid 3-dehydrogenase: 107594628, hsd17b7 (107551038).
Step 10: 4alpha-Methylzymosterol => 4alpha-Carboxy-5alpha-cholesta-8,24-dien-3beta-ol. 4alpha-Methylzymosterol + 6 Ferrocytochrome b5 + 3 Oxygen + 6 H+ <=> 4alpha-Carboxy-5alpha-cholesta-8,24-dien-3beta-ol + 6 Ferricytochrome b5 + 4 H2O (R12403, EC 1.14.18.9). Catalysed by methylsterol monooxygenase: 107548349, 107591587.
Step 11: 4alpha-Carboxy-5alpha-cholesta-8,24-dien-3beta-ol => Zymosterone. 4alpha-Carboxy-5alpha-cholesta-8,24-dien-3beta-ol + NADP+ <=> Zymosterone + NADPH + H+ + CO2 (R12404, EC 1.1.1.170). Catalysed by sterol-4alpha-carboxylate 3-dehydrogenase (decarboxylating): nsdhl.
Step 12: Zymosterone => Zymosterol. Zymosterone + NADPH + H+ <=> Zymosterol + NADP+ (R12405, EC 1.1.1.270). Catalysed by 17beta-estradiol 17-dehydrogenase / 3beta-hydroxysteroid 3-dehydrogenase: 107594628, hsd17b7.
Step 13: Zymosterol <=> 5alpha-Cholest-8-en-3beta-ol. Zymosterol + NADPH + H+ <=> 5alpha-Cholest-8-en-3beta-ol + NADP+ (R07498, EC 1.3.1.72). Catalysed by Delta24-sterol reductase: dhcr24 (107581458), 107566150.
Step 14: 5alpha-Cholest-8-en-3beta-ol => Lathosterol. Lathosterol <=> 5alpha-Cholest-8-en-3beta-ol (R03353, EC 5.3.3.5). Catalysed by cholestenol Delta-isomerase: ebp (107580309).
Step 15: Lathosterol => 7-Dehydrocholesterol. Lathosterol + 2 Ferrocytochrome b5 + Oxygen + 2 H+ <=> 7-Dehydrocholesterol + 2 Ferricytochrome b5 + 2 H2O (R07215, EC 1.14.19.20). Catalysed by Delta7-sterol 5-desaturase: 107548136, 107561054.
Step 16: 7-Dehydrocholesterol => Cholesterol. Cholesterol + NAD+ <=> 7-Dehydrocholesterol + NADH + H+ (R01451, EC 1.3.1.21). Catalysed by 7-dehydrocholesterol reductase: 107584736, 107594471. Alternatively: Cholesterol + NADP+ <=> 7-Dehydrocholesterol + NADPH + H+ (R01456, EC 1.3.1.21). Catalysed by 7-dehydrocholesterol reductase: 107584736, 107594471.

[Cholecalciferol biosynthesis (module M00103, complete in this genome)]
Step 1: 7-Dehydrocholesterol => Vitamin D3. 7-Dehydrocholesterol + hn <=> Vitamin D3 (R03311). Non-enzymatic.
Step 2: Vitamin D3 => Calcidiol. Calcidiol + [Oxidized NADPH---hemoprotein reductase] + H2O <=> Vitamin D3 + [Reduced NADPH---hemoprotein reductase] + Oxygen (R03611, EC 1.14.14.24). Catalysed by vitamin D 25-hydroxylase: 107585944, 107594282.
Step 3: Calcidiol => Calcitriol. Calcidiol + 2 Reduced adrenal ferredoxin + 2 H+ + Oxygen <=> Calcitriol + Oxidized adrenal ferredoxin + H2O (R03610, EC 1.14.15.18). Catalysed by calcidiol 1-monooxygenase (25-hydroxyvitamin D3 1alpha-hydroxylase): cyp27b1 (107561793).

[Further reactions]
  Obtusifoliol => 4alpha-Methyl-5alpha-ergosta-8,14,24(28)-trien-3beta-ol. Obtusifoliol + 3 [Reduced NADPH---hemoprotein reductase] + 3 Oxygen <=> 4alpha-Methyl-5alpha-ergosta-8,14,24(28)-trien-3beta-ol + Formate + 3 [Oxidized NADPH---hemoprotein reductase] + 4 H2O (R05731, EC 1.14.14.154). Catalysed by sterol 14alpha-demethylase: cyp51a1.
  4alpha-Methyl-5alpha-ergosta-8,14,24(28)-trien-3beta-ol => 4alpha-Methylfecosterol. 4alpha-Methyl-5alpha-ergosta-8,14,24(28)-trien-3beta-ol + NADPH + H+ <=> 4alpha-Methylfecosterol + NADP+ (R07483, EC 1.3.1.70). Catalysed by Delta14-sterol reductase: 107555157, tm7sf2.
  4alpha-Methylfecosterol <=> 24-Methylenelophenol (R07484, EC 5.3.3.5). Catalysed by cholestenol Delta-isomerase: ebp.
  Delta7-Avenasterol => 5-Dehydroavenasterol. Delta7-Avenasterol + 2 Ferrocytochrome b5 + Oxygen + 2 H+ <=> 5-Dehydroavenasterol + 2 Ferricytochrome b5 + 2 H2O (R07486, EC 1.14.19.20). Catalysed by Delta7-sterol 5-desaturase: 107548136, 107561054.
  5-Dehydroavenasterol <=> Isofucosterol (R07487, EC 1.3.1.21). Catalysed by 7-dehydrocholesterol reductase: 107584736, 107594471.
  Isofucosterol => beta-Sitosterol. Isofucosterol + NADPH + H+ <=> beta-Sitosterol + NADP+ (R07488, EC 1.3.1.-). Catalysed by Delta24-sterol reductase: dhcr24, 107566150.
  Episterol => 5-Dehydroepisterol. Episterol + 2 Ferrocytochrome b5 + Oxygen + 2 H+ <=> 5-Dehydroepisterol + 2 Ferricytochrome b5 + 2 H2O (R07491, EC 1.14.19.20). Catalysed by Delta7-sterol 5-desaturase: 107548136, 107561054.
  5-Dehydroepisterol <=> 24-Methylenecholesterol (R07492, EC 1.3.1.21). Catalysed by 7-dehydrocholesterol reductase: 107584736, 107594471.
  24-Methylenecholesterol => Campesterol. 24-Methylenecholesterol + NADPH + H+ <=> Campesterol + NADP+ (R07493, EC 1.3.1.-). Catalysed by Delta24-sterol reductase: dhcr24, 107566150.
  Episterol => 5,7,24(28)-Ergostatrienol. Episterol + 2 Ferrocytochrome b5 + Oxygen + 2 H+ <=> 5,7,24(28)-Ergostatrienol + 2 Ferricytochrome b5 + 2 H2O (R07505). Catalysed by Delta7-sterol 5-desaturase: 107548136, 107561054.
  24-Methylenecholesterol => 24-epi-Campesterol. 24-Methylenecholesterol + NADPH + H+ <=> 24-epi-Campesterol + NADP+ (R11096, EC 1.3.1.-). Catalysed by Delta24-sterol reductase: dhcr24, 107566150.
  Lanosterol <=> 24,25-Dihydrolanosterol. Lanosterol + NADPH + H+ <=> 24,25-Dihydrolanosterol + NADP+ (R03689, EC 1.3.1.72). Catalysed by Delta24-sterol reductase: dhcr24, 107566150.
  Lanosterol => 4,4-Dimethyl-5alpha-cholesta-8,14,24-trien-3beta-ol. Lanosterol + 6 Reduced ferredoxin + 6 H+ + 3 Oxygen <=> 4,4-Dimethyl-5alpha-cholesta-8,14,24-trien-3beta-ol + Formate + 6 Oxidized ferredoxin + 4 H2O (R12323, EC 1.14.15.36). Catalysed by sterol 14alpha-demethylase: cyp51a1.
  14-Demethyllanosterol <=> 4,4-Dimethyl-5alpha-cholesta-8-en-3beta-ol. 14-Demethyllanosterol + NADPH + H+ <=> 4,4-Dimethyl-5alpha-cholesta-8-en-3beta-ol + NADP+ (R07499, EC 1.3.1.72). Catalysed by Delta24-sterol reductase: dhcr24, 107566150.
  Zymosterol <=> 5alpha-Cholesta-7,24-dien-3beta-ol (R04804, EC 5.3.3.5). Catalysed by cholestenol Delta-isomerase: ebp.
  7-Dehydrodesmosterol <=> 7-Dehydrocholesterol. 7-Dehydrodesmosterol + NADPH + H+ <=> 7-Dehydrocholesterol + NADP+ (R07507, EC 1.3.1.72). Catalysed by Delta24-sterol reductase: dhcr24, 107566150.
  Lathosterol <=> 5alpha-Cholesta-7,24-dien-3beta-ol. Lathosterol + NADP+ <=> 5alpha-Cholesta-7,24-dien-3beta-ol + NADPH + H+ (R05703, EC 1.3.1.72). Catalysed by Delta24-sterol reductase: dhcr24, 107566150.
  Cholesterol <=> Desmosterol. Cholesterol + NADP+ <=> Desmosterol + H+ + NADPH (R01457, EC 1.3.1.72). Catalysed by Delta24-sterol reductase: dhcr24, 107566150.
  Cholesterol <=> Cholesterol ester. Acyl-CoA + Cholesterol <=> CoA + Cholesterol ester (R01461, EC 2.3.1.26). Catalysed by sterol O-acyltransferase: soat2 (107566412), soat1 (107599004), 107549691.
  Cholesterol ester => Cholesterol. Cholesterol ester + H2O <=> Cholesterol + Fatty acid (R01462, EC 3.1.1.13). Catalysed by lysosomal acid lipase/cholesteryl ester hydrolase: 107594160, 107584137; bile salt-stimulated lipase: 107584624, 107584549.
  Calcidiol => Secalciferol. Calcidiol + 2 Reduced adrenal ferredoxin + 2 H+ + Oxygen <=> Secalciferol + 2 Oxidized adrenal ferredoxin + H2O (R09516, EC 1.14.15.16). Catalysed by vitamin D3 24-hydroxylase: cyp24a1 (107560513), 107587600.
  Calcitriol => Calcitetrol. Calcitriol + 2 Reduced adrenal ferredoxin + 2 H+ + Oxygen <=> Calcitetrol + 2 Oxidized adrenal ferredoxin + H2O (R09515, EC 1.14.15.16). Catalysed by vitamin D3 24-hydroxylase: cyp24a1, 107587600.

[Compounds on the reference map, across all species]
Cholesterol; trans,trans-Farnesyl diphosphate; Squalene; (S)-2,3-Epoxysqualene; 7-Dehydrocholesterol; Lathosterol; Calcidiol; Calcitriol; Ergosterol; Lanosterol; beta-Sitosterol; Campesterol; Desmosterol; Cycloartenol; Obtusifoliol; Cycloeucalenol; Cholesterol ester; Presqualene diphosphate; 5alpha-Cholest-8-en-3beta-ol; Fecosterol; 4alpha-Methylzymosterol; 7-Dehydrodesmosterol; 14-Demethyllanosterol; 24,25-Dihydrolanosterol; Zymosterol; 5alpha-Cholesta-7,24-dien-3beta-ol; Ergosta-5,7,22,24(28)-tetraen-3beta-ol; Vitamin D2; Stigmasterol; Vitamin D3; Secalciferol; Brassicasterol; Isofucosterol; 24-Methylidenecycloartanol; 4,4-Dimethyl-5alpha-cholesta-8,14,24-trien-3beta-ol; 4alpha-Methyl-5alpha-ergosta-8,14,24(28)-trien-3beta-ol; 24-Methylenelophenol; 24-Ethylidenelophenol; 4alpha-Methylfecosterol; Episterol; 5-Dehydroepisterol; 24-Methylenecholesterol; Delta7-Avenasterol; 5-Dehydroavenasterol; 4alpha-Methylzymosterol-4-carboxylate; 3-Keto-4-methylzymosterol; 4,4-Dimethyl-5alpha-cholesta-8-en-3beta-ol; Calcitetrol; 24-epi-Campesterol; 4alpha-Carboxy-5alpha-cholesta-8,24-dien-3beta-ol; 3beta-Hydroxy-4beta,14alpha-dimethyl-9beta,19-cyclo-5alpha-ergost-24(24(1))-en-4alpha-carboxylate; 3beta-Hydroxyergosta-7,24(24(1))-dien-4alpha-carboxylate; 4alpha-Carboxy-stigmasta-7,24(24(1))-dien-3beta-ol; Cycloeucalenone; Episterone; Avenastenone; Zymosterone

[Modules complete in this genome]
  Cholecalciferol biosynthesis (M00103)
  Cholesterol biosynthesis, FPP => cholesterol (M00101)

[Related pathways]
  Primary bile acid biosynthesis; Steroid hormone biosynthesis; Terpenoid backbone biosynthesis
